Peptidoglycan biosynthesis in Synechococcus elongatus PCC 7942 = FACHB-805

Class: Cell wall biogenesis. Proteins placed by automatic annotation (unreviewed entries).

Member: glutamate racemase (EC 5.1.1.3). Genes: murI (Synpcc7942_2361, Q31KM8)
  L-glutamate = D-glutamate [RHEA:12813]
Member: UDP-N-acetylglucosamine 1-carboxyvinyltransferase (EC 2.5.1.7). Genes: murA (Synpcc7942_0715, Q31QC2)
  phosphoenolpyruvate + UDP-N-acetyl-alpha-D-glucosamine = UDP-N-acetyl-3-O-(1-carboxyvinyl)-alpha-D-glucosamine + phosphate [RHEA:18681]
Member: peptidoglycan glycosyltransferase (EC 2.4.99.28). Genes: rodA (Synpcc7942_1104, Q31P85)
  [GlcNAc-(1->4)-Mur2Ac(oyl-L-Ala-gamma-D-Glu-L-Lys-D-Ala-D-Ala)](n)-di-trans,octa-cis-undecaprenyl diphosphate + beta-D-GlcNAc-(1->4)-Mur2Ac(oyl-L-Ala-gamma-D-Glu-L-Lys-D-Ala-D-Ala)-di-trans,octa-cis-undecaprenyl diphosphate = [GlcNAc-(1->4)-Mur2Ac(oyl-L-Ala-gamma-D-Glu-L-Lys-D-Ala-D-Ala)](n+1)-di-trans,octa-cis-undecaprenyl diphosphate + di-trans,octa-cis-undecaprenyl diphosphate + H(+) [RHEA:23708]
Member: UDP-N-acetylmuramoyl-tripeptide--D-alanyl-D-alanine ligase (EC 6.3.2.10). Genes: murF (Synpcc7942_1841, Q31M48)
  D-alanyl-D-alanine + UDP-N-acetyl-alpha-D-muramoyl-L-alanyl-gamma-D-glutamyl-meso-2,6-diaminopimelate + ATP = UDP-N-acetyl-alpha-D-muramoyl-L-alanyl-gamma-D-glutamyl-meso-2,6-diaminopimeloyl-D-alanyl-D-alanine + ADP + phosphate + H(+) [RHEA:28374]
Other members. Genes: murJ (Synpcc7942_2041, Q31LJ8), Synpcc7942_0647 (Q31QJ0)
